One subsystem of Gut microbiome atlas model msp_1251, a genome-scale metabolic model of unclassified Oscillibacter (metagenomic species pangenome msp_1251): 31 reactions.
The model file names no subsystems; reactions are grouped by the subsystem or pathway that their identifiers have in BiGG, VMH, KEGG or MetaCyc, so a group may be only a fragment of its pathway.

1. S-Adenosyl-L-homocysteine homocysteinylribohydrolase, EC 3.2.2.9
   H2O + S-Adenosyl-homocysteine <=> Adenine + S-Ribosylhomocysteine  (cytosol)

2. Methylthioadenosine methylthioribohydrolase, EC 3.2.2.16, 3.2.2.9
   H2O + 5-Methylthioadenosine <=> Adenine + 5-Methylthio-D-ribose  (cytosol)

3. 5'-Methylthioadenosine:orthophosphate, EC 2.4.2.28
   Phosphate + H+ + 5-Methylthioadenosine <=> Adenine + methylthioribose-1-phosphate  (cytosol)

4. 5-Methylthio-5-deoxy-D-ribose-1-phosphate ketol-isomerase, EC 5.3.1.23
   methylthioribose-1-phosphate <=> methylthioribulose-1-phosphate  (cytosol)

5. S-Methyl-5-thio-D-ribulose-1-phosphate hydro-lyase, EC 4.2.1.109
   methylthioribulose-1-phosphate => H2O + 2,3-diketo5-methylthio-1-phosphopentane  (cytosol)

6. serine O-acetyltransferase, EC 2.3.1.30
   Acetyl-CoA + L-Serine => CoA + O-Acetyl-L-serine  (cytosol)

7. O3-Acetyl-L-serine acetate-lyase (adding hydrogen sulfide), EC 2.5.1.47, 2.5.1.65, 4.2.99.8
   H2S + O-Acetyl-L-serine => Acetate + H+ + L-Cysteine  (cytosol)

8. O-Acetyl-L-homoserine succinate-lyase (adding cysteine), EC 2.5.1.49, 4.2.99.9
   L-Cysteine + O-Acetyl-L-homoserine <=> Acetate + Cystathionine  (cytosol)

9. L-Cysteine L-homocysteine-lyase (deaminating), EC 4.1.99.1, 4.4.1.1, 4.4.1.8
   H2O + L-Cysteine => NH3 + Pyruvate + H2S  (cytosol)

10. L-Cystine Lysteine-lyase (deaminating), EC 4.4.1.1, 4.4.1.8
   H2O + L-Cystine <=> NH3 + Pyruvate + Thiocysteine  (cytosol)

11. 3-sulfolactate bisulfite-lyase, EC 4.4.1.24
   3-Sulfolactate <=> Pyruvate + Sulfite  (cytosol)

12. O-Acetyl-L-homoserine acetate-lyase (adding methanethiol), EC 2.5.1.49, 4.2.99.8, 4.2.99.10
   H2S + O-Acetyl-L-homoserine => Acetate + H+ + Homocysteine  (cytosol)

13. 5-Methyltetrahydrofolate:L-homocysteine S-methyltransferase, EC 2.1.1.13, 2.1.1.14
   5-Methyltetrahydrofolate + Homocysteine => L-Methionine + Tetrahydrofolate  (cytosol)

14. ATP:L-methione S-adenosyltransferase, EC 2.5.1.6
   H2O + ATP + L-Methionine <=> Phosphate + PPi + S-Adenosyl-L-methionine  (cytosol)

15. S-Adenosyl-L-methionine carboxy-lyase, EC 4.1.1.50
   S-Adenosyl-L-methionine + H+ => CO2 + S-Adenosylmethioninamine  (cytosol)

16. S-Adenosylmethioninamine:putrescine 3-aminopropyltransferase, EC 2.5.1.16
   Putrescine + S-Adenosylmethioninamine => H+ + 5-Methylthioadenosine + Spermidine  (cytosol)

17. L-Methionine methanethiol-lyase (deaminating), EC 4.4.1.11
   H2O + L-Methionine <=> NH3 + 2-Oxobutyrate + MTTL  (cytosol)

18. 2-keto-4-methylthiobutyrate transamination, EC 2.6.1.5, 2.6.1.57
   L-Glutamate + 4-methylthio 2-oxobutyrate <=> 2-Oxoglutarate + L-Methionine  (cytosol)

19. L-Cysteine:2-oxoglutarate aminotransferase, EC 2.6.1.3, 2.6.1.1
   2-Oxoglutarate + L-Cysteine <=> L-Glutamate + Mercaptopyruvate  (cytosol)

20. L-Cysteate:2-oxoglutarate aminotransferase, EC 2.6.1.1
   2-Oxoglutarate + L-Cysteate <=> L-Glutamate + 3-Sulfopyruvate  (cytosol)

21. 3-Sulfino-L-alanine:2-oxoglutarate aminotransferase, EC 2.6.1.1
   L-Glutamate + 3-Sulfinopyruvate => 2-Oxoglutarate + 3-Sulfinoalanine  (cytosol)

22. (R)-2-Hydroxyacid:NAD+ oxidoreductase, EC 1.1.1.272
   NADH + H+ + 3-Sulfopyruvate => NAD + (S)-3-Sulfolactate  (cytosol)

23. 3-Mercaptolactate:NAD+ oxidoreductase, EC 1.1.1.27
   NADH + H+ + Mercaptopyruvate => NAD + 3-Mercaptolactate  (cytosol)

24. O-Succinyl-L-homoserine succinate-lyase (adding cysteine), EC 2.5.1.48, 4.2.99.9, 2.5.1.-
   H2S + O-Succinyl-L-homoserine => Succinate + H+ + Homocysteine  (cytosol)

25. Acetyl-CoA:L-homoserine O-acetyltransferase, EC 2.3.1.31
   Acetyl-CoA + L-Homoserine => CoA + O-Acetyl-L-homoserine  (cytosol)

26. O-Acetyl-L-homoserine acetate-lyase (adding methanethiol), EC 2.5.1.49
   H2S2O3 + O-Acetyl-L-homoserine + trdrd => Acetate + Sulfite + Homocysteine + trdox  (cytosol)

27. Succinyl-CoA:L-homoserine O-succinyltransferase, EC 2.3.1.46
   Succinyl-CoA + L-Homoserine => CoA + O-Succinyl-L-homoserine  (cytosol)

28. O-Succinyl-L-homoserine succinate-lyase (adding cysteine), EC 2.5.1.48, 4.2.99.9
   H2O + O-Succinyl-L-homoserine => NH3 + Succinate + H+ + 2-Oxobutyrate  (cytosol)

29. D-Cysteine sulfide-lyase (deaminating), EC 4.4.1.15
   H2O + D-Cysteine => NH3 + Pyruvate + H2S  (cytosol)

30. L-methionine:oxidized-thioredoxin S-oxidoreductase, EC 1.8.4.13, 1.8.4.14
   L-Methionine S-oxide + trdrd => H2O + L-Methionine + trdox  (cytosol)

31. L-cysteate bisulfite-lyase (deaminating), EC 4.4.1.25
   H2O + L-Cysteate => NH3 + Pyruvate + Sulfite  (cytosol)

Subsystem: Cysteine and methionine metabolism